UDP-alpha-D-xylose biosynthesis in Thermohalobaculum xanthum

Class: Nucleotide-sugar biosynthesis. Proteins placed by automatic annotation (unreviewed entries).

Other members. Genes: H0I76_11080 (A0A8J7M7E7)
